MapMan bin: Protein biosynthesis > mRNA quality control > Exon Junction complex (EJC)
Species: Carpinus fangiana
Database: MapMan bin assignment (PLAZA 5.0)
Identifier: 17.3.1
Parent bin: Protein biosynthesis > mRNA quality control
Child terms with annotated genes: Protein biosynthesis > mRNA quality control > Exon Junction complex (EJC) > core components (5); Protein biosynthesis > mRNA quality control > Exon Junction complex (EJC) > peripheral components (5)

Protein biosynthesis > mRNA quality control > Exon Junction complex (EJC) > core components (5):
Cfa002053, Cfa003282, Cfa009863, Cfa009811, Cfa023803

Protein biosynthesis > mRNA quality control > Exon Junction complex (EJC) > peripheral components (5):
Cfa002698, Cfa002724, Cfa005544, Cfa005552, Cfa021630
